L-serine biosynthesis in Psychrosphaera haliotis

Class: Amino-acid biosynthesis. Proteins placed by automatic annotation (unreviewed entries).

Sub-pathway: L-serine from 3-phospho-D-glycerate
Step 1 of 3: phosphoglycerate dehydrogenase (EC 1.1.1.95); 2-oxoglutarate reductase (EC 1.1.1.399). Genes: serA (GNP35_02620, A0A6N8F8S5)
  (2R)-3-phosphoglycerate + NAD(+) = 3-phosphooxypyruvate + NADH + H(+) [RHEA:12641]
  (R)-2-hydroxyglutarate + NAD(+) = 2-oxoglutarate + NADH + H(+) [RHEA:49612]
Step 3 of 3: phosphoserine phosphatase (EC 3.1.3.3). Genes: serB (GNP35_01540, A0A6N8F8R2)
  O-phospho-L-serine + H2O = L-serine + phosphate [RHEA:21208]
  O-phospho-D-serine + H2O = D-serine + phosphate [RHEA:24873]
